Pathway: Fructose and mannose metabolism - Monopterus albus (swamp eel)
KEGG pathway malb00051
Organism: Monopterus albus (swamp eel) (Eukaryotes > Animals > Fishes > other Teleostei)
The steps and any description are KEGG's general ones. This genome's genes are matched to them by orthology.
Class: Metabolism > Carbohydrate metabolism

GDP-Man biosynthesis, Man => GDP-Man (module M01015, complete in this genome):
1) D-Mannose => D-Mannose 6-phosphate. ATP + D-Mannose <=> ADP + D-Mannose 6-phosphate (R01326, EC 2.7.1.1). Catalysed by hexokinase: hk2 (109954849), 109951840, 109954509, 109954510, 109968706.
2) D-Mannose 6-phosphate <=> D-Mannose 1-phosphate (R01818, EC 5.4.2.8). Catalysed by phosphomannomutase: pmm1 (109952666), pmm2 (109952116).
3) D-Mannose 1-phosphate => GDP-mannose. GTP + D-Mannose 1-phosphate <=> Diphosphate + GDP-mannose (R00885, EC 2.7.7.13). Catalysed by mannose-1-phosphate guanylyltransferase: gmppaa (109972384), gmppb (109966355).

GDP-L-Fuc biosynthesis, GDP-Man => GDP-L-Fuc (module M01016, complete in this genome):
1) GDP-mannose => GDP-4-dehydro-6-deoxy-D-mannose. GDP-mannose <=> GDP-4-dehydro-6-deoxy-D-mannose + H2O (R00888, EC 4.2.1.47). Catalysed by GDPmannose 4,6-dehydratase: gmds (109961272).
2) GDP-4-dehydro-6-deoxy-D-mannose => GDP-L-fucose. GDP-L-fucose + NADP+ <=> GDP-4-dehydro-6-deoxy-D-mannose + NADPH + H+ (R05692, EC 1.1.1.271). Catalysed by GDP-L-fucose synthase: tsta3 (109961236).

Further reactions:
D-Fructose 6-phosphate <=> D-Mannose 6-phosphate. D-Mannose 6-phosphate <=> D-Fructose 6-phosphate (R00772, EC 5.3.1.8). Catalysed by mannose-6-phosphate isomerase: mpi (109973480).
D-Fructose => D-Fructose 6-phosphate. ATP + D-Fructose <=> ADP + D-Fructose 6-phosphate (R00760, EC 2.7.1.1). Catalysed by hexokinase: hk2, 109951840, 109954509, 109954510, 109968706.
D-Fructose 6-phosphate => D-Fructose 1,6-bisphosphate. ATP + D-Fructose 6-phosphate <=> ADP + D-Fructose 1,6-bisphosphate (R00756, EC 2.7.1.11). Catalysed by 6-phosphofructokinase 1: pfkmb (109956115), pfkla (109957147), pfkpa (109965124), pfkpb (109967100), 109971225.
D-Fructose 1,6-bisphosphate => D-Fructose 6-phosphate. D-Fructose 1,6-bisphosphate + H2O <=> D-Fructose 6-phosphate + Orthophosphate (R00762, EC 3.1.3.11). Catalysed by fructose-1,6-bisphosphatase I: 109951415, fbp2 (109951422), 109969768.
D-Fructose 1,6-bisphosphate <=> D-Glyceraldehyde 3-phosphate. D-Fructose 1,6-bisphosphate <=> Glycerone phosphate + D-Glyceraldehyde 3-phosphate (R01068, EC 4.1.2.13). Catalysed by fructose-bisphosphate aldolase, class I: aldocb (109959229), 109953455, 109974303, aldoca (109972102).
D-Glyceraldehyde 3-phosphate <=> Glycerone phosphate (R01015, EC 5.3.1.1). Catalysed by triosephosphate isomerase (TIM): tpi1b (109966244), 109968857.
beta-D-Fructose 2,6-bisphosphate => D-Fructose 6-phosphate. beta-D-Fructose 2,6-bisphosphate + H2O <=> D-Fructose 6-phosphate + Orthophosphate (R00763, EC 3.1.3.46). Catalysed by 6-phosphofructo-2-kinase / fructose-2,6-biphosphatase 3: pfkfb3 (109960930); fructose-2,6-bisphosphatase: tigara (109961796), tigarb (109969721); 6-phosphofructo-2-kinase / fructose-2,6-biphosphatase 1: 109965292, 109971015; 6-phosphofructo-2-kinase / fructose-2,6-biphosphatase 2: pfkfb2b (109955010), 109966042; 6-phosphofructo-2-kinase / fructose-2,6-biphosphatase 4: pfkfb4a (109956030), pfkfb4b (109964456).
D-Fructose => D-Fructose 1-phosphate. ATP + D-Fructose <=> ADP + D-Fructose 1-phosphate (R00866, EC 2.7.1.3). Catalysed by ketohexokinase: khk (109966909).
D-Fructose 1-phosphate <=> Glycerone phosphate + D-Glyceraldehyde (R02568, EC 4.1.2.13). Catalysed by fructose-bisphosphate aldolase, class I: aldocb, 109953455, 109974303, aldoca.
D-Glyceraldehyde => D-Glyceraldehyde 3-phosphate. ATP + D-Glyceraldehyde <=> ADP + D-Glyceraldehyde 3-phosphate (R01059, EC 2.7.1.28). Catalysed by triose/dihydroxyacetone kinase / FAD-AMP lyase (cyclizing): tkfc (109974193).
beta-D-Fructose 2,6-bisphosphate => beta-D-Fructose 6-phosphate. beta-D-Fructose 2,6-bisphosphate + H2O <=> beta-D-Fructose 6-phosphate + Orthophosphate (R02731, EC 3.1.3.46). Catalysed by 6-phosphofructo-2-kinase / fructose-2,6-biphosphatase 3: pfkfb3; fructose-2,6-bisphosphatase: tigara, tigarb.
D-Sorbitol <=> D-Fructose. D-Sorbitol + NAD+ <=> D-Fructose + NADH + H+ (R00875, EC 1.1.1.14). Catalysed by L-iditol 2-dehydrogenase: sord (109963324).
D-Sorbitol <=> alpha-D-Glucose. D-Sorbitol + NADP+ <=> alpha-D-Glucose + NADPH + H+ (R01787, EC 1.1.1.21). Catalysed by aldehyde reductase: akr1b1.2 (109968263).
alpha-D-Glucose <=> D-Fructose (R00878, EC 5.3.1.5). Catalysed by xylose isomerase: 109966630.
L-Fucose => L-Fucose 1-phosphate. ATP + L-Fucose <=> ADP + L-Fucose 1-phosphate (R03161, EC 2.7.1.52). Catalysed by fucokinase: fcsk (109969135).
L-Fucose 1-phosphate <=> GDP-L-fucose. GTP + L-Fucose 1-phosphate <=> Diphosphate + GDP-L-fucose (R01951, EC 2.7.7.30). Catalysed by fucose-1-phosphate guanylyltransferase: tnni3k (109964045).
L-Fuconate => 2-Dehydro-3-deoxy-L-fuconate. L-Fuconate <=> 2-Dehydro-3-deoxy-L-fuconate + H2O (R03688, EC 4.2.1.68). Catalysed by L-fuconate dehydratase: enosf1 (109951768).

Compounds on the reference map, across all species:
D-Fructose 6-phosphate; D-Fructose; GDP-mannose; Glycerone phosphate; D-Glyceraldehyde 3-phosphate; D-Mannose; (S)-Lactate; L-Sorbose; alpha-D-Glucose; D-Mannose 6-phosphate; GDP-L-fucose; D-Fructose 1,6-bisphosphate; Mannitol; (S)-Lactaldehyde; Mannan; L-Rhamnose; D-Glyceraldehyde; D-Mannose 1-phosphate; D-Mannitol 1-phosphate; beta-D-Fructose 2,6-bisphosphate; D-Sorbitol; L-Rhamnulose; GDP-D-mannuronate; L-Fucose; D-Fructose 1-phosphate; Sorbitol 6-phosphate; L-Fuculose 1-phosphate; L-Rhamnulose 1-phosphate; GDP-4-dehydro-6-deoxy-D-mannose; Fructan; D-Allose; L-Fuconate; L-Fuculose; (Alginate)n; L-Rhamnonate; L-Rhamnofuranose; 1,4-beta-D-Mannan; Sorbose 1-phosphate; D-Allose 6-phosphate; GDP-6-deoxy-D-talose; L-Fucose 1-phosphate; L-Rhamnono-1,4-lactone; GDP-6-deoxy-D-mannose; beta-D-Fructose 2-phosphate; 2-Dehydro-3-deoxy-L-fuconate; 2-Dehydro-3-deoxy-L-rhamnonate; (beta-D-Mannuronate)n; Oligouronide with 4-deoxy-alpha-L-erythro-hex-4-enopyranuronosyl group; ADP-mannose; 2-(alpha-D-Mannosyl)-3-phosphoglycerate; 2-O-(alpha-D-Mannosyl)-D-glycerate; L-Fucono-1,5-lactone; D-Allulose 6-phosphate; 2,4-Diketo-3-deoxy-L-fuconate; beta-L-Fucopyranose

Modules complete in this genome:
GDP-L-Fuc biosynthesis, GDP-Man => GDP-L-Fuc (M01016)
GDP-Man biosynthesis, Man => GDP-Man (M01015)
GDP-Man biosynthesis, Fru-6P => GDP-Man (M01000)

Related pathways:
Glycolysis / Gluconeogenesis; Galactose metabolism; Ascorbate and aldarate metabolism; N-Glycan biosynthesis; Amino sugar and nucleotide sugar metabolism; Pyruvate metabolism
